Pathway: Base excision repair - Nocardiopsis dassonvillei
KEGG pathway nda03410
Organism: Nocardiopsis dassonvillei (Prokaryotes > Bacteria > Actinomycetota > Nocardiopsis)
Genes are placed on KEGG's reference pathway by orthology. The organism may not use every step.
Class: Genetic Information Processing > Replication and repair

[Genes]
Ndas_5316: endonuclease III [K10773; EC 3.2.2.-, 4.2.99.18]
Ndas_1403: uracil-DNA glycosylase [K03648; EC 3.2.2.27]
Ndas_4995: HhH-GPD family protein [K03575; EC 3.2.2.31]
Ndas_0213: formamidopyrimidine-DNA glycosylase [K10563; EC 3.2.2.23, 4.2.99.18]
Ndas_3660: DNA-(apurinic or apyrimidinic site) lyase [K05522; EC 3.2.2.-, 4.2.99.18]
Ndas_0057: transcriptional regulator, AraC family [K13529; EC 3.2.2.21]
Ndas_4683: DNA-3-methyladenine glycosylase I [K01246; EC 3.2.2.20]
Ndas_1812: Uracil-DNA glycosylase superfamily [K03649; EC 3.2.2.28]
Ndas_2193: exodeoxyribonuclease III Xth [K01142; EC 3.1.11.2]
Ndas_4159: exodeoxyribonuclease III Xth [K01142; EC 3.1.11.2]
Ndas_2908: apurinic endonuclease Apn1 [K01151; EC 3.1.21.2]
Ndas_0959: DNA polymerase I [K02335; EC 2.7.7.7]
Ndas_0160: DNA ligase, NAD-dependent [K01972; EC 6.5.1.2]
